Organism: Triticum dicoccoides
Source: MapMan bin assignment (PLAZA 5.0)

Genes assigned to this bin (2):
- LOC119304396 (regulator of Ty1 transposition protein 10)
- TRIDC5AG076450

MapMan bin: RNA processing > RNA modification > tRNA methylation > TRM7-TRM732/TRM734 tRNA cytidine/guanosine-methyltransferase complex > component TRM734
Identifier: 16.5.7.2.3
Parent bin: RNA processing > RNA modification > tRNA methylation > TRM7-TRM732/TRM734 tRNA cytidine/guanosine-methyltransferase complex
